Molybdopterin biosynthesis in Apophysomyces ossiformis

Class: Cofactor biosynthesis. Proteins placed by automatic annotation (unreviewed entries).

Member: molybdopterin molybdotransferase (EC 2.10.1.1); molybdopterin adenylyltransferase (EC 2.7.7.75). Genes: EC973_002711 (A0A8H7ENG1)
  adenylyl-molybdopterin + molybdate = Mo-molybdopterin + AMP + H(+) [RHEA:35047]
  molybdopterin + ATP + H(+) = adenylyl-molybdopterin + diphosphate [RHEA:31331]
Member: cyclic pyranopterin monophosphate synthase (EC 4.6.1.17); GTP 3',8-cyclase (EC 4.1.99.22). Genes: MOCS1 (EC973_002343, A0A8H7BII2)
  (8S)-3',8-cyclo-7,8-dihydroguanosine 5'-triphosphate = cyclic pyranopterin phosphate + diphosphate [RHEA:49580]
  GTP + AH2 + S-adenosyl-L-methionine = (8S)-3',8-cyclo-7,8-dihydroguanosine 5'-triphosphate + 5'-deoxyadenosine + L-methionine + A + H(+) [RHEA:49576]
Other members. Genes: EC973_003658 (A0A8H7BR24)
